Tetrahydrofolate biosynthesis in Salinicoccus cyprini

Class: Cofactor biosynthesis. Proteins placed by automatic annotation (unreviewed entries).

Sub-pathway: 2-amino-4-hydroxy-6-hydroxymethyl-7,8-dihydropteridine diphosphate from 7,8-dihydroneopterin triphosphate
Step 3 of 4: dihydroneopterin aldolase (EC 4.1.2.25); 7,8-dihydroneopterin epimerase (EC 5.1.99.8). Genes: folB (FO441_10570, A0A558ARP9)
  7,8-dihydroneopterin = 6-hydroxymethyl-7,8-dihydropterin + glycolaldehyde [RHEA:10540]
  7,8-dihydroneopterin = 7,8-dihydromonapterin [RHEA:45328]
Step 4 of 4: 2-amino-4-hydroxy-6-hydroxymethyldihydropteridine diphosphokinase (EC 2.7.6.3). Genes: folK (FO441_10575, A0A558ARQ8)
  6-hydroxymethyl-7,8-dihydropterin + ATP = (7,8-dihydropterin-6-yl)methyl diphosphate + AMP + H(+) [RHEA:11412]

Sub-pathway: 7,8-dihydrofolate from 2-amino-4-hydroxy-6-hydroxymethyl-7,8-dihydropteridine diphosphate and 4-aminobenzoate
Step 1 of 2: dihydropteroate synthase (EC 2.5.1.15). Genes: folP (FO441_10565, A0A558ARQ7)
  (7,8-dihydropterin-6-yl)methyl diphosphate + 4-aminobenzoate = 7,8-dihydropteroate + diphosphate [RHEA:19949]

Sub-pathway: 5,6,7,8-tetrahydrofolate from 7,8-dihydrofolate
Step 1 of 1: dihydrofolate reductase (EC 1.5.1.3). Genes: FO441_04630 (A0A558AZ75)
  (6S)-5,6,7,8-tetrahydrofolate + NADP(+) = 7,8-dihydrofolate + NADPH + H(+) [RHEA:15009]
